MapMan bin: RNA processing > RNA 3'-end processing > mRNA polyadenylation > Cleavage and Polyadenylation Specificity Factor (CPSF) complex > component CPSF30/Yth1
Species: Utricularia gibba
Database: MapMan bin assignment (PLAZA 5.0)
Identifier: 16.3.1.2.5
Parent bin: RNA processing > RNA 3'-end processing > mRNA polyadenylation > Cleavage and Polyadenylation Specificity Factor (CPSF) complex

Genes assigned to this bin (2):
- unitig_0.g927
- unitig_61.g26082
